Riboflavin biosynthesis in Aspergillus wentii DTO 134E9

Class: Cofactor biosynthesis. Proteins placed by automatic annotation (unreviewed entries).

Sub-pathway: 2-hydroxy-3-oxobutyl phosphate from D-ribulose 5-phosphate
Step 1 of 1: 3,4-dihydroxy-2-butanone-4-phosphate synthase (EC 4.1.99.12). Genes: ASPWEDRAFT_102173 (A0A1L9RZD3)
  D-ribulose 5-phosphate = (2S)-2-hydroxy-3-oxobutyl phosphate + formate + H(+) [RHEA:18457]

Sub-pathway: riboflavin from 2-hydroxy-3-oxobutyl phosphate and 5-amino-6-(D-ribitylamino)uracil
Step 1 of 2: 6,7-dimethyl-8-ribityllumazine synthase (EC 2.5.1.78). Genes: ASPWEDRAFT_107158 (A0A1L9RPB2)
  (2S)-2-hydroxy-3-oxobutyl phosphate + 5-amino-6-(D-ribitylamino)uracil = 6,7-dimethyl-8-(1-D-ribityl)lumazine + phosphate + 2 H2O + H(+) [RHEA:26152]
